Pathway: Chlorocyclohexane and chlorobenzene degradation - Marisediminicola antarctica
KEGG pathway mant00361
Organism: Marisediminicola antarctica (Prokaryotes > Bacteria > Actinomycetota > Marisediminicola)
Derived from the reference map by orthology, which does not show that the pathway is active here.
Class: Metabolism > Xenobiotics biodegradation and metabolism

Reactions:
2,5-Dichloro-carboxymethylenebut-2-en-4-olide => 2,5-Dichloro-4-oxohex-2-enedioate. 2,5-Dichloro-carboxymethylenebut-2-en-4-olide + H2O <=> 2,5-Dichloro-4-oxohex-2-enedioate (R06835, EC 3.1.1.45). Catalysed by carboxymethylenebutenolidase: BHD05_09205.
Chloroacetic acid => Glycolate. Chloroacetic acid + H2O <=> Glycolate + Hydrochloric acid (R05287, EC 3.8.1.2). Catalysed by 2-haloacid dehalogenase: BHD05_02795.
cis-2-Chloro-4-carboxymethylenebut-2-en-1,4-olide => 2-Chloromaleylacetate. cis-2-Chloro-4-carboxymethylenebut-2-en-1,4-olide + H2O <=> 2-Chloromaleylacetate (R05511, EC 3.1.1.45). Catalysed by carboxymethylenebutenolidase: BHD05_09205.
trans-4-Carboxymethylenebut-2-en-4-olide => 2-Maleylacetate. trans-4-Carboxymethylenebut-2-en-4-olide + H2O <=> 2-Maleylacetate (R06838, EC 3.1.1.45). Catalysed by carboxymethylenebutenolidase: BHD05_09205.
cis-4-Carboxymethylenebut-2-en-4-olide => 2-Maleylacetate. cis-4-Carboxymethylenebut-2-en-4-olide + H2O <=> 2-Maleylacetate (R03893, EC 3.1.1.45). Catalysed by carboxymethylenebutenolidase: BHD05_09205.
Protoanemonin => cis-Acetylacrylate. Protoanemonin + H2O <=> cis-Acetylacrylate (R05510, EC 3.1.1.45). Catalysed by carboxymethylenebutenolidase: BHD05_09205.
4-Chlorocatechol => 5-Chloro-2-hydroxymuconic semialdehyde. 4-Chlorocatechol + Oxygen <=> 5-Chloro-2-hydroxymuconic semialdehyde (R05406, EC 1.13.11.2). Catalysed by catechol 2,3-dioxygenase: BHD05_02995.
2,3,5-Trichlorodienelactone => 2,3,5-Trichloromaleylacetate. 2,3,5-Trichlorodienelactone + H2O <=> 2,3,5-Trichloromaleylacetate (R09136, EC 3.1.1.45). Catalysed by carboxymethylenebutenolidase: BHD05_09205.
